ADAM10
Organism: Bos taurus
Protein name: Disintegrin and metalloproteinase domain-containing protein 10

Ligands in cell-cell communication lists:
- EFNA5: listed by ConnectomeDB2025; inferred from the human pair; PMID 16239146, 23108669